# Valine, leucine and isoleucine degradation - Tremella mesenterica
KEGG pathway tms00280
Organism: Tremella mesenterica (Eukaryotes > Fungi > Basidiomycetes > Tremellomycetes)
Projected from a reference pathway through KEGG orthologs, so not all of it need apply to this organism.
Class: Metabolism > Amino acid metabolism

## Leucine degradation, leucine => acetoacetate + acetyl-CoA (module M00036, partly present)
(1) L-Leucine <=> 4-Methyl-2-oxopentanoate. L-Leucine + 2-Oxoglutarate <=> 4-Methyl-2-oxopentanoate + L-Glutamate (R01090, EC 2.6.1.42). Catalysed by branched-chain amino acid aminotransferase: TREMEDRAFT_26799, TREMEDRAFT_33395.
(2) 4-Methyl-2-oxopentanoate + Enzyme N6-(lipoyl)lysine => [Dihydrolipoyllysine-residue (2-methylpropanoyl)transferase] S-(3-methylbutanoyl)dihydrolipoyllysine. 4-Methyl-2-oxopentanoate + Thiamin diphosphate <=> 3-Methyl-1-hydroxybutyl-ThPP + CO2 (R07601, EC 1.2.4.4). Catalysed by 2-oxoisovalerate dehydrogenase E1 component subunit alpha: TREMEDRAFT_27686; 2-oxoisovalerate dehydrogenase E1 component subunit beta: TREMEDRAFT_29051. Then: 3-Methyl-1-hydroxybutyl-ThPP + Enzyme N6-(lipoyl)lysine <=> [Dihydrolipoyllysine-residue (2-methylpropanoyl)transferase] S-(3-methylbutanoyl)dihydrolipoyllysine + Thiamin diphosphate (R07602, EC 1.2.4.4). Catalysed by 2-oxoisovalerate dehydrogenase E1 component subunit alpha: TREMEDRAFT_27686; 2-oxoisovalerate dehydrogenase E1 component subunit beta: TREMEDRAFT_29051.
(3) [Dihydrolipoyllysine-residue (2-methylpropanoyl)transferase] S-(3-methylbutanoyl)dihydrolipoyllysine => 3-Methylbutanoyl-CoA + Enzyme N6-(dihydrolipoyl)lysine. 3-Methylbutanoyl-CoA + Enzyme N6-(dihydrolipoyl)lysine <=> CoA + [Dihydrolipoyllysine-residue (2-methylpropanoyl)transferase] S-(3-methylbutanoyl)dihydrolipoyllysine (R04097, EC 2.3.1.168). Catalysed by 2-oxoisovalerate dehydrogenase E2 component (dihydrolipoyl transacylase): TREMEDRAFT_45044.
(4) Enzyme N6-(dihydrolipoyl)lysine => Enzyme N6-(lipoyl)lysine. Enzyme N6-(dihydrolipoyl)lysine + NAD+ <=> Enzyme N6-(lipoyl)lysine + NADH + H+ (R07618, EC 1.8.1.4). Catalysed by dihydrolipoyl dehydrogenase: TREMEDRAFT_39666.
(5) From the product of step 3: 3-Methylbutanoyl-CoA => 3-Methylcrotonyl-CoA. 3-Methylbutanoyl-CoA + FAD <=> 3-Methylcrotonyl-CoA + FADH2 (R04095, EC 1.3.8.4, 1.3.8.7). Catalysed by acyl-CoA dehydrogenase: TREMEDRAFT_69476, TREMEDRAFT_73221; isovaleryl-CoA dehydrogenase: TREMEDRAFT_25250.
(6) 3-Methylcrotonyl-CoA => 3-Methylglutaconyl-CoA. ATP + 3-Methylcrotonyl-CoA + HCO3- <=> ADP + Orthophosphate + 3-Methylglutaconyl-CoA (R04138, EC 6.4.1.4). Catalysed by 3-methylcrotonyl-CoA carboxylase alpha subunit: TREMEDRAFT_21012.
(7) 3-Methylglutaconyl-CoA <=> (S)-3-Hydroxy-3-methylglutaryl-CoA. Reaction R02085. No gene is listed for this step.
(8) (S)-3-Hydroxy-3-methylglutaryl-CoA => Acetoacetate. (S)-3-Hydroxy-3-methylglutaryl-CoA <=> Acetyl-CoA + Acetoacetate (R01360, EC 4.1.3.4). Catalysed by hydroxymethylglutaryl-CoA lyase: TREMEDRAFT_70846.

## Further reactions
* 3-Methyl-2-oxobutanoic acid + Thiamin diphosphate => 2-Methyl-1-hydroxypropyl-ThPP. 3-Methyl-2-oxobutanoic acid + Thiamin diphosphate <=> 2-Methyl-1-hydroxypropyl-ThPP + CO2 (R07599, EC 1.2.4.4). Catalysed by 2-oxoisovalerate dehydrogenase E1 component subunit alpha: TREMEDRAFT_27686; 2-oxoisovalerate dehydrogenase E1 component subunit beta: TREMEDRAFT_29051.
* 2-Methyl-1-hydroxypropyl-ThPP + Enzyme N6-(lipoyl)lysine <=> [Dihydrolipoyllysine-residue (2-methylpropanoyl)transferase] S-(2-methylpropanoyl)dihydrolipoyllysine + Thiamin diphosphate (R07600, EC 1.2.4.4). Catalysed by 2-oxoisovalerate dehydrogenase E1 component subunit alpha: TREMEDRAFT_27686; 2-oxoisovalerate dehydrogenase E1 component subunit beta: TREMEDRAFT_29051.
* (S)-3-Methyl-2-oxopentanoic acid + Thiamin diphosphate => 2-Methyl-1-hydroxybutyl-ThPP. (S)-3-Methyl-2-oxopentanoic acid + Thiamin diphosphate <=> 2-Methyl-1-hydroxybutyl-ThPP + CO2 (R07603, EC 1.2.4.4). Catalysed by 2-oxoisovalerate dehydrogenase E1 component subunit alpha: TREMEDRAFT_27686; 2-oxoisovalerate dehydrogenase E1 component subunit beta: TREMEDRAFT_29051.
* Enzyme N6-(lipoyl)lysine + 2-Methyl-1-hydroxybutyl-ThPP => [Dihydrolipoyllysine-residue (2-methylpropanoyl)transferase] S-(2-methylbutanoyl)dihydrolipoyllysine + Thiamin diphosphate. 2-Methyl-1-hydroxybutyl-ThPP + Enzyme N6-(lipoyl)lysine <=> [Dihydrolipoyllysine-residue (2-methylpropanoyl)transferase] S-(2-methylbutanoyl)dihydrolipoyllysine + Thiamin diphosphate (R07604, EC 1.2.4.4). Catalysed by 2-oxoisovalerate dehydrogenase E1 component subunit alpha: TREMEDRAFT_27686; 2-oxoisovalerate dehydrogenase E1 component subunit beta: TREMEDRAFT_29051.
* [Dihydrolipoyllysine-residue (2-methylpropanoyl)transferase] S-(2-methylbutanoyl)dihydrolipoyllysine => (S)-2-Methylbutanoyl-CoA + Enzyme N6-(dihydrolipoyl)lysine. (S)-2-Methylbutanoyl-CoA + Enzyme N6-(dihydrolipoyl)lysine <=> CoA + [Dihydrolipoyllysine-residue (2-methylpropanoyl)transferase] S-(2-methylbutanoyl)dihydrolipoyllysine (R03174, EC 2.3.1.168). Catalysed by 2-oxoisovalerate dehydrogenase E2 component (dihydrolipoyl transacylase): TREMEDRAFT_45044.
* (S)-2-Methylbutanoyl-CoA => 2-Methylbut-2-enoyl-CoA. (S)-2-Methylbutanoyl-CoA + Acceptor <=> 2-Methylbut-2-enoyl-CoA + Reduced acceptor (R03172, EC 1.3.8.5, 1.3.8.7). Catalysed by acyl-CoA dehydrogenase: TREMEDRAFT_69476, TREMEDRAFT_73221; short-chain 2-methylacyl-CoA dehydrogenase: TREMEDRAFT_64236.
* 2-Methylbut-2-enoyl-CoA => (2S,3S)-3-Hydroxy-2-methylbutanoyl-CoA. (2S,3S)-3-Hydroxy-2-methylbutanoyl-CoA <=> 2-Methylbut-2-enoyl-CoA + H2O (R04204, EC 4.2.1.17). Catalysed by enoyl-CoA hydratase: TREMEDRAFT_70383.
* (2S,3S)-3-Hydroxy-2-methylbutanoyl-CoA <=> 2-Methylacetoacetyl-CoA. (2S,3S)-3-Hydroxy-2-methylbutanoyl-CoA + NAD+ <=> 2-Methylacetoacetyl-CoA + NADH + H+ (R04203, EC 1.1.1.35). Catalysed by 3-hydroxyacyl-CoA dehydrogenase: TREMEDRAFT_24464.
* 2-Methylacetoacetyl-CoA => Propanoyl-CoA + Acetyl-CoA. Propanoyl-CoA + Acetyl-CoA <=> CoA + 2-Methylacetoacetyl-CoA (R00927, EC 2.3.1.16). Catalysed by acetyl-CoA acyltransferase 2: TREMEDRAFT_24275; acetyl-CoA acyltransferase 1: TREMEDRAFT_24802.
* Acetyl-CoA <=> Acetoacetyl-CoA. 2 Acetyl-CoA <=> CoA + Acetoacetyl-CoA (R00238, EC 2.3.1.16, 2.3.1.9). Catalysed by acetyl-CoA C-acetyltransferase: TREMEDRAFT_56063; acetyl-CoA acyltransferase 2: TREMEDRAFT_24275; acetyl-CoA acyltransferase 1: TREMEDRAFT_24802.
* Acetyl-CoA + Acetoacetyl-CoA => (S)-3-Hydroxy-3-methylglutaryl-CoA. (S)-3-Hydroxy-3-methylglutaryl-CoA + CoA <=> Acetyl-CoA + H2O + Acetoacetyl-CoA (R01978, EC 2.3.3.10). Catalysed by hydroxymethylglutaryl-CoA synthase: TREMEDRAFT_41020.
* [Dihydrolipoyllysine-residue (2-methylpropanoyl)transferase] S-(2-methylpropanoyl)dihydrolipoyllysine => 2-Methylpropanoyl-CoA + Enzyme N6-(dihydrolipoyl)lysine. 2-Methylpropanoyl-CoA + Enzyme N6-(dihydrolipoyl)lysine <=> CoA + [Dihydrolipoyllysine-residue (2-methylpropanoyl)transferase] S-(2-methylpropanoyl)dihydrolipoyllysine (R02662, EC 2.3.1.168). Catalysed by 2-oxoisovalerate dehydrogenase E2 component (dihydrolipoyl transacylase): TREMEDRAFT_45044.
* 2-Methylpropanoyl-CoA => 2-Methylprop-2-enoyl-CoA. 2-Methylpropanoyl-CoA + Acceptor <=> 2-Methylprop-2-enoyl-CoA + Reduced acceptor (R02661, EC 1.3.8.5, 1.3.8.7). Catalysed by acyl-CoA dehydrogenase: TREMEDRAFT_69476, TREMEDRAFT_73221; short-chain 2-methylacyl-CoA dehydrogenase: TREMEDRAFT_64236.
* 2-Methylprop-2-enoyl-CoA => (S)-3-Hydroxyisobutyryl-CoA. 2-Methylprop-2-enoyl-CoA + H2O <=> (S)-3-Hydroxyisobutyryl-CoA (R04224, EC 4.2.1.17). Catalysed by enoyl-CoA hydratase: TREMEDRAFT_70383.
* (S)-3-Hydroxyisobutyryl-CoA => (S)-3-Hydroxyisobutyrate. (S)-3-Hydroxyisobutyryl-CoA + H2O <=> CoA + (S)-3-Hydroxyisobutyrate (R05064, EC 3.1.2.4). Catalysed by 3-hydroxyisobutyryl-CoA hydrolase: TREMEDRAFT_60829.
* (S)-Methylmalonate semialdehyde => Methylmalonate. (S)-Methylmalonate semialdehyde + NAD+ + H2O <=> Methylmalonate + NADH + H+ (R03869, EC 1.2.1.3). Catalysed by aldehyde dehydrogenase (NAD+): TREMEDRAFT_34131, TREMEDRAFT_64862, TREMEDRAFT_68634; aldehyde dehydrogenase family 7 member A1: TREMEDRAFT_61600.
* 3-Methylcrotonyl-CoA <=> 3-Hydroxyisovaleryl-CoA. 3-Hydroxyisovaleryl-CoA <=> 3-Methylcrotonyl-CoA + H2O (R04137, EC 4.2.1.17). Catalysed by enoyl-CoA hydratase: TREMEDRAFT_70383.
* Acetoacetate <=> Acetoacetyl-CoA. Succinyl-CoA + Acetoacetate <=> Succinate + Acetoacetyl-CoA (R00410, EC 2.8.3.5). Catalysed by 3-oxoacid CoA-transferase: TREMEDRAFT_43266.
* Acetoacetate => Acetoacetyl-CoA. ATP + Acetoacetate + CoA <=> AMP + Diphosphate + Acetoacetyl-CoA (R01357, EC 6.2.1.16). Catalysed by acetoacetyl-CoA synthetase: TREMEDRAFT_64710.
* L-Valine <=> 3-Methyl-2-oxobutanoic acid. L-Valine + 2-Oxoglutarate <=> 3-Methyl-2-oxobutanoic acid + L-Glutamate (R01214, EC 2.6.1.42). Catalysed by branched-chain amino acid aminotransferase: TREMEDRAFT_26799, TREMEDRAFT_33395.
* 2-Methyl-3-oxopropanoate => Propanoyl-CoA. 2-Methyl-3-oxopropanoate + CoA + NAD+ <=> Propanoyl-CoA + CO2 + NADH + H+ (R00922, EC 1.2.1.27). Catalysed by malonate-semialdehyde dehydrogenase (acetylating) / methylmalonate-semialdehyde dehydrogenase: TREMEDRAFT_70598.
* L-Isoleucine <=> (S)-3-Methyl-2-oxopentanoic acid. L-Isoleucine + 2-Oxoglutarate <=> (S)-3-Methyl-2-oxopentanoic acid + L-Glutamate (R02199, EC 2.6.1.42). Catalysed by branched-chain amino acid aminotransferase: TREMEDRAFT_26799, TREMEDRAFT_33395.
* L-3-Aminoisobutanoate <=> (S)-Methylmalonate semialdehyde. L-3-Aminoisobutanoate + 2-Oxoglutarate <=> (S)-Methylmalonate semialdehyde + L-Glutamate (R04188, EC 2.6.1.22). Catalysed by 4-aminobutyrate aminotransferase / (S)-3-amino-2-methylpropionate transaminase: TREMEDRAFT_72189.

## Compounds on the reference map, across all species
Acetyl-CoA; Thiamin diphosphate; Succinyl-CoA; Propanoyl-CoA; L-Leucine; 3-Methyl-2-oxobutanoic acid; Acetoacetate; L-Valine; 4-Methyl-2-oxopentanoate; Acetoacetyl-CoA; 2-Methyl-3-oxopropanoate; (S)-3-Hydroxy-3-methylglutaryl-CoA; L-Isoleucine; 2-Methylpropanoyl-CoA; (S)-3-Methyl-2-oxopentanoic acid; (S)-Methylmalonyl-CoA; (R)-3-Amino-2-methylpropanoate; (R)-Methylmalonyl-CoA; Methylmalonate; 3-Methylbutanoyl-CoA; 3-Methylcrotonyl-CoA; 3-Methylglutaconyl-CoA; L-3-Aminoisobutanoate; 2-Methylacetoacetyl-CoA; 2-Methylbut-2-enoyl-CoA; 2-Methylprop-2-enoyl-CoA; (2S,3S)-3-Hydroxy-2-methylbutanoyl-CoA; Branched chain fatty acid; 3-Hydroxyisovaleryl-CoA; (S)-3-Hydroxyisobutyryl-CoA; (S)-3-Hydroxyisobutyrate; (S)-Methylmalonate semialdehyde; Enzyme N6-(lipoyl)lysine; Enzyme N6-(dihydrolipoyl)lysine; 3-Methyl-1-hydroxybutyl-ThPP; [Dihydrolipoyllysine-residue (2-methylpropanoyl)transferase] S-(3-methylbutanoyl)dihydrolipoyllysine; 2-Methyl-1-hydroxypropyl-ThPP; [Dihydrolipoyllysine-residue (2-methylpropanoyl)transferase] S-(2-methylpropanoyl)dihydrolipoyllysine; 2-Methyl-1-hydroxybutyl-ThPP; [Dihydrolipoyllysine-residue (2-methylpropanoyl)transferase] S-(2-methylbutanoyl)dihydrolipoyllysine; (S)-2-Methylbutanoyl-CoA; 3-Hydroxyisovalerate

## Related pathways
* Citrate cycle (TCA cycle); Pyrimidine metabolism; Valine, leucine and isoleucine biosynthesis; Propanoate metabolism; Terpenoid backbone biosynthesis
